# Phosphotransferase system (PTS) - Rhizobium phaseoli
KEGG pathway rpha02060
Organism: Rhizobium phaseoli (Prokaryotes > Bacteria > Alphaproteobacteria > Rhizobium)
Genes are placed on KEGG's reference pathway by orthology. The organism may not use every step.
Class: Environmental Information Processing > Membrane transport

The phosphoenolpyruvate (PEP)-dependent phosphotransferase system (PTS) is a major mechanism used by bacteria for uptake of carbohydrates, particularly hexoses, hexitols, and disaccharides, where the source of energy is from PEP. The PTS consists of two general components, enzyme I (EI) and histidine phosphocarrier protein (HPr), and of membrane-bound sugar specific permeases (enzymes II). Each enzyme II (EII) complex consists of one or two hydrophobic integral membrane domains (domains C and D) and two hydrophilic domains (domains A and B). EII complexes may exist as distinct proteins or as a single multidomain protein. The PTS catalyzes the uptake of carbohydrates and their conversion into their respective phosphoesters during transport. There are four successive phosphoryl transfers in the PTS. Initial autophosphorylation of EI, using PEP as a substrate, is followed by transfer of the phosphoryl group from EI to HPr. EIIA catalyzes the self-phosphoryl transfer from HPr after which the phosphoryl group is transferred to histidine or cysteine residues of EIIB. The sugar is transported through the membrane-bound EIIC and is phosphorylated by the appropriate sugar-specific EIIB.

## Interactions and regulation (reference wiring, genes placed by orthology)
AMC79_CH00034 [ptsH] activates AMC79_CH00035 [manXa] by phosphorylation.
AMC79_CH00035 [manXa] is linked to D-Mannose 6-phosphate (relation type not given).
D-Mannose is linked to AMC79_CH00035 [manXa] (relation type not given).
Nitrogen is linked to ptsN-1 (relation type not given).

## Genes
AMC79_CH00034: phosphocarrier protein HPr [K02784]
AMC79_CH00035: protein-N(pi)-phosphohistidine-sugar phosphotransferase protein [K02793; EC 2.7.1.191]
ptsP (AMC79_CH03958): phosphoenolpyruvate--protein phosphotransferase protein [K08484; EC 2.7.3.9]
ptsN-1 (AMC79_CH00450): PTS system nitrogen regulatory protein PtsN 1 [K02806; EC 2.7.1.-]
